Poly-(R)-3-hydroxybutanoate biosynthesis in Haloplanus aerogenes

Class: Biopolymer metabolism. Proteins placed by automatic annotation (unreviewed entries).

Other members. Genes: phaC (DU502_07620, A0A3M0DRU1), DU502_07615 (A0A3M0DS36)
